Tm4sf4
Organism: Rattus norvegicus (translated from human by orthology)
Evidence: text mining, prediction, high-throughput screens or automatic expansion of pathway diagrams; not curated as such by hand
Identifier: Q9EQL5
Protein name: Transmembrane 4 L6 family member 4

Text-mined or predicted regulation:
Transcription factors without a cited paper, each regulates transcription of Tm4sf4: A0A8I5ZMQ8, A6IHU9, Foxa1, Gata2, Gata3, Tfap2c [PAZAR, DoRothEA confidence D]; Hnf1b [ARACNe-GTEx, ReMap, DoRothEA confidence C]; Hnf4a [ARACNe-GTEx, PAZAR, DoRothEA confidence D]